Naphthalene degradation in Lactobacillus sp.
Subsystem of Lactobacillus sp. N54.MGS-719 (Tjmoutinho/Lactobacillus), a genome-scale metabolic model of Lactobacillus sp.. It holds 7 reactions and 4 genes.
The model file names no subsystems; reactions are grouped by the subsystem or pathway that their identifiers have in BiGG, VMH, KEGG or MetaCyc, so a group may be only a fragment of its pathway.

1. rxn04723 (rxn04723_c), EC 1.2.1.-
   H2O + NAD + 3-Methylsalicylaldehyde ⇌ NADH + 2 H+ + 3-Methylsalicylate  (cytosol)
   Genes: 1637512_._3_._peg_._1183

2. (2-naphthyl)methanol:NAD+ oxidoreductase (rxn04736_c), EC 1.1.1.1
   NAD + (2-Naphthyl)methanol ⇌ NADH + H+ + 2-Naphthaldehyde  (cytosol)
   Genes: 1637512_._3_._peg_._1686 or 1637512_._3_._peg_._1693 or 1637512_._3_._peg_._1706

3. rxn04737 (rxn04737_c), EC 1.2.1.-
   H2O + NAD + 2-Naphthaldehyde ⇌ NADH + 2 H+ + 2-Naphthoic acid  (cytosol)
   Genes: 1637512_._3_._peg_._1183

4. salicylaldehyde:NAD+ oxidoreductase (rxn02107_c), EC 1.2.1.-, 1.2.1.65
   H2O + NAD + Salicylaldehyde ⇌ NADH + 2 H+ + SALC  (cytosol)
   Genes: 1637512_._3_._peg_._1183

5. 1-hydroxymethylnaphthalene:NAD+ oxidoreductase (rxn04726_c), EC 1.1.1.1
   NAD + 1-Naphthalenemethanol ⇌ NADH + H+ + 1-Naphthaldehyde  (cytosol)
   Genes: 1637512_._3_._peg_._1686 or 1637512_._3_._peg_._1693 or 1637512_._3_._peg_._1706

6. rxn04727 (rxn04727_c), EC 1.2.1.-
   H2O + NAD + 1-Naphthaldehyde ⇌ NADH + 2 H+ + 1-Naphthoic acid  (cytosol)
   Genes: 1637512_._3_._peg_._1183

7. rxn04744 (rxn04744_c), EC 1.2.1.-
   H2O + NAD + 4-Hydroxymethylsalicylaldehyde ⇌ NADH + 2 H+ + 4-Hydroxymethylsalicylate  (cytosol)
   Genes: 1637512_._3_._peg_._1183

Genes: 1637512_._3_._peg_._1183, 1637512_._3_._peg_._1686, 1637512_._3_._peg_._1693, 1637512_._3_._peg_._1706